Reactions with no subsystem in Clostridiales sp 1 7 47FAA
Subsystem of AGORA2 Clostridiales sp 1 7 47FAA, a genome-scale metabolic model of Clostridiales sp 1 7 47FAA, version 2.01. It holds 13 reactions and 27 genes.

reaction | equation | compartment | EC | gene rule | PMID
ATP synthase (four protons for one ATP) | ADP [cytosol] + 4 proton [extracellular space] + hydrogenphosphate [cytosol] -> ATP [cytosol] + Water [cytosol] + 3 proton [cytosol] | several | 3.6.3.14 | 457421.5.peg.2868 and 457421.5.peg.5208 and 457421.5.peg.5209 and 457421.5.peg.5210 and 457421.5.peg.5211 and 457421.5.peg.5212 and 457421.5.peg.5213 and 457421.5.peg.5214 and 457421.5.peg.5215 | -
Dimethyl sulfoxide reductase (Menaquinol 8) | Dimethyl sulfoxide + Menaquinol 8 -> Dimethyl sulfide + Water + Menaquinone 8 | cytosol | 1.8.5.3 | 457421.5.peg.1620 or (457421.5.peg.4007 and 457421.5.peg.4008) or (457421.5.peg.4167 and 457421.5.peg.4168) or (457421.5.peg.4518 and 457421.5.peg.4519) or (457421.5.peg.4568 and 457421.5.peg.4569) or (457421.5.peg.5745 and 457421.5.peg.5746) | -
Dimethyl sulfoxide reductase (Demethylmenaquinol 8) | 2-Demethylmenaquinol 8 + Dimethyl sulfoxide -> 2-Demethylmenaquinone 8 + Dimethyl sulfide + Water | cytosol | 1.8.5.3 | 457421.5.peg.1620 or (457421.5.peg.4007 and 457421.5.peg.4008) or (457421.5.peg.4167 and 457421.5.peg.4168) or (457421.5.peg.4518 and 457421.5.peg.4519) or (457421.5.peg.4568 and 457421.5.peg.4569) or (457421.5.peg.5745 and 457421.5.peg.5746) | -
Dimethyl sulfoxide reductase (2-demethylmenaquinone) | 2-Demethylmenaquinol 8 [cytosol] + Dimethyl sulfoxide [extracellular space] -> 2-Demethylmenaquinone 8 [cytosol] + Dimethyl sulfide [extracellular space] + Water [extracellular space] | several | - | 457421.5.4568_16.peg or 457421.5.4569_13.peg | -
Dimethyl sulfoxide reductase (Menaquinol) | Dimethyl sulfoxide [extracellular space] + Menaquinol 8 [cytosol] -> Dimethyl sulfide [extracellular space] + Water [extracellular space] + Menaquinone 8 [cytosol] | several | - | 457421.5.4568_16.peg or 457421.5.4569_13.peg | -
hydrogenase (ubiquinone-8: 2 protons) | Hydrogen [cytosol] + 2 proton [cytosol] + Ubiquinone-8 [cytosol] -> 2 proton [extracellular space] + Ubiquinol-8 [cytosol] | several | 1.12.99.6 | 457421.5.peg.2748 | -
NADH dehydrogenase (ubiquinone-8 & 3.5 protons) | 4.5 proton [cytosol] + Nicotinamide adenine dinucleotide - reduced [cytosol] + Ubiquinone-8 [cytosol] -> 3.5 proton [extracellular space] + Nicotinamide adenine dinucleotide [cytosol] + Ubiquinol-8 [cytosol] | several | 1.6.5.3 | 457421.5.peg.2746 and 457421.5.peg.2747 | -
nitrite Reductase (NADH) | 5 proton + 3 Nicotinamide adenine dinucleotide - reduced + Nitrite -> 2 Water + 3 Nicotinamide adenine dinucleotide + Ammonium | cytosol | 1.7.1.15 | 457421.5.2558_49.peg or 457421.5.2559_52.peg | -
Nitrite reductase (NADP) | 5 proton + 3 Nicotinamide adenine dinucleotide phosphate - reduced + Nitrite -> 2 Water + 3 Nicotinamide adenine dinucleotide phosphate + Ammonium | cytosol | 1.7.1.4 | 457421.5.2558_49.peg or 457421.5.2559_52.peg | -
Trimethylamine N-oxide reductase (menaquinol 8) | proton + Menaquinol 8 + Trimethylamine N-oxide -> Water + Menaquinone 8 + trimethylamine | cytosol | 1.6.6.9 | 457421.5.peg.1620 or (457421.5.peg.4007 and 457421.5.peg.4008) or (457421.5.peg.4167 and 457421.5.peg.4168) or (457421.5.peg.4518 and 457421.5.peg.4519) or (457421.5.peg.4568 and 457421.5.peg.4569) or (457421.5.peg.5745 and 457421.5.peg.5746) | -
Trimethylamine N-oxide reductase (demethylmenaquinol 8) | 2-Demethylmenaquinol 8 + proton + Trimethylamine N-oxide -> 2-Demethylmenaquinone 8 + Water + trimethylamine | cytosol | 1.6.6.9 | 457421.5.peg.1620 or (457421.5.peg.4007 and 457421.5.peg.4008) or (457421.5.peg.4167 and 457421.5.peg.4168) or (457421.5.peg.4518 and 457421.5.peg.4519) or (457421.5.peg.4568 and 457421.5.peg.4569) or (457421.5.peg.5745 and 457421.5.peg.5746) | -
Trimethylamine-N-oxide reductase (2-demethylmenaquinone) | 2-Demethylmenaquinol 8 [cytosol] + proton [extracellular space] + Trimethylamine N-oxide [extracellular space] -> 2-Demethylmenaquinone 8 [cytosol] + Water [extracellular space] + trimethylamine [extracellular space] | several | - | - | -
biomass525 | 0.0078094 acyl carrier protein + 0.092476 Peptidoglycan polymer (n subunits) + 0.50006 L-alanine + 0.0078094 S-Adenosyl-L-methionine + 0.28827 L-arginine + 0.23468 L-asparagine + 0.23468 L-aspartate + 40.1701 ATP + 0.0078094 calcium(2+) + 0.0078094 Chloride + 0.0078094 Coenzyme A + 0.0078094 Co2+ + 0.12988 CTP + 0.0078094 Cu2+ + 0.08898 L-cysteine + 0.011747 dATP + 0.011747 dCTP + 0.011747 dGTP + DNA replication + 0.011747 dTTP + 0.0078094 Flavin adenine dinucleotide oxidized + 0.0078094 Fe2+ + 0.0078094 Fe3+ + 0.25601 L-glutamine + 0.25601 L-glutamate + 0.5958 Glycine + 0.001806 glycerol teichoic acid (n=45), linked, unsubstituted + 0.001806 glycerol teichoic acid (n=45), linked, D-ala substituted + 0.001806 glycerol teichoic acid (n=45), linked, glucose substituted + 0.2091 GTP + 34.7965 Water + 0.092623 L-histidine + 0.28255 L-isoleucine + 0.0078094 potassium + 0.43866 L-leucine + 0.33355 L-lysine + 0.14934 L-methionine + 0.0078094 magnesium + 0.0078094 Mn2+ + 0.0078094 Nicotinamide adenine dinucleotide + 0.0078094 Nicotinamide adenine dinucleotide phosphate + 0.18056 L-phenylalanine + 0.21543 L-proline + Protein biosynthesis + 0.0078094 Pyridoxal 5-phosphate + 0.0078094 Riboflavin + RNA transcription + 0.2097 L-serine + 0.0078094 sulfate + 0.001885 minor teichoic acid (acetylgalactosamine glucose phosphate, n=30) + 0.24665 L-threonine + 0.055157 L-tryptophan + 0.13425 L-tyrosine + 0.092476 Undecaprenyl diphosphate + 0.001806 UDP-D-glucuronate + 0.14027 UTP + 0.4116 L-valine + 0.0078094 Zinc -> 0.092476 Peptidoglycan polymer (n-1 subunits) + 40 ADP + 0.0078094 apoprotein + Produced biomass + 40 proton + 39.9922 hydrogenphosphate + 0.6024 Diphosphate | cytosol | - | - | -

Genes: 457421.5.peg.2868, 457421.5.peg.5208, 457421.5.peg.5209, 457421.5.peg.5210, 457421.5.peg.5211, 457421.5.peg.5212, 457421.5.peg.5213, 457421.5.peg.5214, 457421.5.peg.5215, 457421.5.peg.1620, 457421.5.peg.4007, 457421.5.peg.4008, 457421.5.peg.4167, 457421.5.peg.4168, 457421.5.peg.4518, 457421.5.peg.4519, 457421.5.peg.4568, 457421.5.peg.4569, 457421.5.peg.5745, 457421.5.peg.5746, 457421.5.4568_16.peg, 457421.5.4569_13.peg, 457421.5.peg.2748, 457421.5.peg.2746, 457421.5.peg.2747, 457421.5.2558_49.peg, 457421.5.2559_52.peg